Organism: Cordyceps militaris CM01. Proteins placed by automatic annotation (unreviewed entries).

Sub-pathway: L-glutamate 5-semialdehyde from L-glutamate
Step 2 of 2: glutamate-5-semialdehyde dehydrogenase (EC 1.2.1.41). Genes: CCM_01989 (G3JC02)
  L-glutamate 5-semialdehyde + phosphate + NADP(+) = L-glutamyl 5-phosphate + NADPH + H(+) [RHEA:19541]

Sub-pathway: L-glutamate 5-semialdehyde from L-ornithine
Step 1 of 1: ornithine aminotransferase (EC 2.6.1.13). Genes: CCM_07280 (G3JMI1)
  a 2-oxocarboxylate + L-ornithine = L-glutamate 5-semialdehyde + an L-alpha-amino acid [RHEA:13877]

Sub-pathway: L-proline from L-glutamate 5-semialdehyde
Step 1 of 1: pyrroline-5-carboxylate reductase (EC 1.5.1.2). Genes: CCM_01522 (G3J5K8)
  L-proline + NADP(+) = (S)-1-pyrroline-5-carboxylate + NADPH + 2 H(+) [RHEA:14109]

Pathway: L-proline biosynthesis (amino-acid biosynthesis) in Cordyceps militaris CM01.
